Organism: Neisseria sicca ATCC 29256. Proteins placed by automatic annotation (unreviewed entries).

Sub-pathway: L-seryl-tRNA(Sec) from L-serine and tRNA(Sec)
Step 1 of 1: serine--tRNA ligase (EC 6.1.1.11). Genes: serS (NEISICOT_01526, C6M4S8)
  tRNA(Ser) + L-serine + ATP = L-seryl-tRNA(Ser) + AMP + diphosphate + H(+) [RHEA:12292]
  tRNA(Sec) + L-serine + ATP = L-seryl-tRNA(Sec) + AMP + diphosphate + H(+) [RHEA:42580]

Pathway: selenocysteinyl-tRNA(Sec) biosynthesis (aminoacyl-trna biosynthesis) in Neisseria sicca ATCC 29256.
